D-Alanine metabolism in unclassified Bacteroides (metagenomic species pangenome msp_0658)
Subsystem of Gut microbiome atlas model msp_0658, a genome-scale metabolic model of unclassified Bacteroides (metagenomic species pangenome msp_0658). It holds 3 reactions.
The model file names no subsystems; reactions are grouped by the subsystem or pathway that their identifiers have in BiGG, VMH, KEGG or MetaCyc, so a group may be only a fragment of its pathway.

1. L-Alanine racemase (rxn00283), EC 5.1.1.1
   L-Alanine <-> D-Alanine  (cytosol)

2. D-AlanineD-Alanine ligase (ADP-forming) (rxn00851), EC 6.3.2.4
   ATP + 2 D-Alanine -> ADP + Phosphate + H+ + Ala-Ala  (cytosol)

3. D-Alanine:poly(ribitol phosphate) ligase (AMP-forming) (rxn06227), EC 6.1.1.13
   ATP + D-Alanine + (Ribitol phosphate)n <-> PPi + AMP + O-D-Alanyl-poly(ribitol phosphate)  (cytosol)